# Ubiquinone and other terpenoid-quinone biosynthesis - Podospora bellae-mahoneyi
KEGG pathway pbel00130
Organism: Podospora bellae-mahoneyi (Eukaryotes > Fungi > Ascomycetes > Sordariomycetes)
Derived from the reference map by orthology, which does not show that the pathway is active here.
Only part of this genome's gene assignments is listed here.
Class: Metabolism > Metabolism of cofactors and vitamins

Ubiquinone (UQ), also called coenzyme Q, and plastoquinone (PQ) are electron carriers in oxidative phosphorylation and photosynthesis, respectively. The quinoid nucleus of ubiquinone is derived from the shikimate pathway; 4-hydroxybenzoate is directly formed from chorismate in bacteria, while it can be formed from either chorismate or tyrosine in yeast. The following biosynthesis of terpenoid moiety involves reactions of prenylation, decarboxylation, and three hydroxylations alternating with three methylations. The order of these reactions are somewhat different between bacteria and yeast. Phylloquinone (vitamin K1), menaquinone (vitamin K2), and tocopherol (vitamin E) are fat-soluble vitamins. Phylloquinone is a compound present in all photosynthetic plants serving as a cofactor for photosystem I-mediated electron transport. Menaquinone is an obligatory component of the electron-transfer pathway in bacteria.

Ubiquinone biosynthesis, eukaryotes, 4-hydroxybenzoate + polyprenyl-PP => ubiquinone (module M00128, complete in this genome):
1) 4-Hydroxybenzoate + all-trans-Polyprenyl diphosphate => 4-Hydroxy-3-polyprenylbenzoate. all-trans-Polyprenyl diphosphate + 4-Hydroxybenzoate <=> 4-Hydroxy-3-polyprenylbenzoate + Diphosphate (R05000, EC 2.5.1.39). Catalysed by 4-hydroxybenzoate polyprenyltransferase: COQ2 (QC761_305350).
2) 4-Hydroxy-3-polyprenylbenzoate => 3,4-Dihydroxy-5-polyprenylbenzoate. 4-Hydroxy-3-polyprenylbenzoate + 2 Reduced [2Fe-2S] ferredoxin + Oxygen + 2 H+ <=> 3,4-Dihydroxy-5-polyprenylbenzoate + 2 Oxidized [2Fe-2S] ferredoxin + H2O (R08770, EC 1.14.15.45). Catalysed by 4-hydroxy-3-polyprenylbenzoate 5-hydroxylase / 2-methoxy-6-polyprenylphenol 4-hydroxylase: COQ6 (QC761_108640).
3) 3,4-Dihydroxy-5-polyprenylbenzoate => 3-Methoxy-4-hydroxy-5-polyprenylbenzoate. 3,4-Dihydroxy-5-polyprenylbenzoate + S-Adenosyl-L-methionine <=> 3-Methoxy-4-hydroxy-5-polyprenylbenzoate + S-Adenosyl-L-homocysteine (R08771, EC 2.1.1.114). Catalysed by polyprenyldihydroxybenzoate methyltransferase / 3-demethylubiquinol 3-O-methyltransferase: COQ3 (QC761_406900).
4) 3-Methoxy-4-hydroxy-5-polyprenylbenzoate => 2-Polyprenyl-6-methoxyphenol. 3-Methoxy-4-hydroxy-5-polyprenylbenzoate <=> 2-Polyprenyl-6-methoxyphenol + CO2 (R08772, EC 4.1.1.130). Catalysed by 4-hydroxy-3-methoxy-5-polyprenylbenzoate decarboxylase: COQ4 (QC761_117660).
5) 2-Polyprenyl-6-methoxyphenol => 2-Methoxy-6-all-trans-polyprenyl-1,4-benzoquinol. 2-Polyprenyl-6-methoxyphenol + 2 Reduced [2Fe-2S] ferredoxin + Oxygen + 2 H+ <=> 2-Methoxy-6-all-trans-polyprenyl-1,4-benzoquinol + 2 Oxidized [2Fe-2S] ferredoxin + H2O (R13426, EC 1.14.15.46). Catalysed by 4-hydroxy-3-polyprenylbenzoate 5-hydroxylase / 2-methoxy-6-polyprenylphenol 4-hydroxylase: COQ6.
6) 2-Methoxy-6-all-trans-polyprenyl-1,4-benzoquinol => 5-Methoxy-2-methyl-3-(all-trans-polyprenyl)benzene-1,4-diol. S-Adenosyl-L-methionine + 2-Methoxy-6-all-trans-polyprenyl-1,4-benzoquinol <=> S-Adenosyl-L-homocysteine + 5-Methoxy-2-methyl-3-(all-trans-polyprenyl)benzene-1,4-diol (R09737, EC 2.1.1.201). Catalysed by 2-methoxy-6-polyprenyl-1,4-benzoquinol methylase: COQ5 (QC761_406260).
7) 5-Methoxy-2-methyl-3-(all-trans-polyprenyl)benzene-1,4-diol <=> 2-Polyprenyl-3-methyl-6-methoxy-1,4-benzoquinone. Reaction R13456.
8) 2-Polyprenyl-3-methyl-6-methoxy-1,4-benzoquinone => 2-Polyprenyl-3-methyl-5-hydroxy-6-methoxy-1,4-benzoquinone. 2-Polyprenyl-3-methyl-6-methoxy-1,4-benzoquinone + NADH + Oxygen <=> 2-Polyprenyl-3-methyl-5-hydroxy-6-methoxy-1,4-benzoquinone + NAD+ + H2O (R13408, EC 1.14.13.253). Catalysed by 3-demethoxyubiquinone 3-hydroxylase (NADH): COQ7 (QC761_402850).
9) 2-Polyprenyl-3-methyl-5-hydroxy-6-methoxy-1,4-benzoquinone <=> Ubiquinone. 2-Polyprenyl-3-methyl-5-hydroxy-6-methoxy-1,4-benzoquinone + S-Adenosyl-L-methionine <=> Ubiquinone + S-Adenosyl-L-homocysteine (R08781, EC 2.1.1.64). Catalysed by polyprenyldihydroxybenzoate methyltransferase / 3-demethylubiquinol 3-O-methyltransferase: COQ3.

Further reactions:
* 5-Methoxy-2-methyl-3-(all-trans-polyprenyl)benzene-1,4-diol => 3-Demethylubiquinol. 5-Methoxy-2-methyl-3-(all-trans-polyprenyl)benzene-1,4-diol + Reduced acceptor + Oxygen <=> 3-Demethylubiquinol + Acceptor + H2O (R12067, EC 1.14.99.60). Catalysed by 3-demethoxyubiquinol 3-hydroxylase: COQ7.
* Phylloquinone => Phylloquinol. Phylloquinone + NADH + H+ <=> Phylloquinol + NAD+ (R03816, EC 1.6.5.2). Catalysed by NAD(P)H dehydrogenase (quinone): PST2 (QC761_106390).
* Links 2-Polyprenyl-3-methyl-6-methoxy-1,4-benzoquinone and 2-Polyprenyl-3-methyl-5-hydroxy-6-methoxy-1,4-benzoquinone. 2-Polyprenyl-3-methyl-6-methoxy-1,4-benzoquinone + Reduced acceptor + Oxygen <=> 2-Polyprenyl-3-methyl-5-hydroxy-6-methoxy-1,4-benzoquinone + Acceptor + H2O (R08775, EC 1.14.13.-). Catalysed by 3-demethoxyubiquinol 3-hydroxylase: COQ7.
* Menaquinone => Menaquinol. Menaquinone + H+ + NADH <=> Menaquinol + NAD+ (R02964, EC 1.6.5.2). Catalysed by NAD(P)H dehydrogenase (quinone): PST2.
* L-Tyrosine => 3-(4-Hydroxyphenyl)pyruvate. L-Tyrosine + 2-Oxoglutarate <=> 3-(4-Hydroxyphenyl)pyruvate + L-Glutamate (R00734, EC 2.6.1.5, 2.6.1.57). Catalysed by aromatic amino acid aminotransferase I / 2-aminoadipate transaminase: ARO8_2 (QC761_109500).
* 3-(4-Hydroxyphenyl)pyruvate => Homogentisate. 3-(4-Hydroxyphenyl)pyruvate + Oxygen <=> Homogentisate + CO2 (R02521, EC 1.13.11.27). Catalysed by 4-hydroxyphenylpyruvate dioxygenase: QC761_308470.
* 4-Coumarate => p-Coumaroyl-CoA. ATP + 4-Coumarate + CoA <=> AMP + Diphosphate + p-Coumaroyl-CoA (R01616, EC 6.2.1.12). Catalysed by 4-coumarate--CoA ligase: QC761_201960.
* 2-Hexaprenyl-3-methyl-5-hydroxy-6-methoxy-1,4-benzoquinone => Ubiquinone. 2-Hexaprenyl-3-methyl-5-hydroxy-6-methoxy-1,4-benzoquinone + S-Adenosyl-L-methionine <=> Ubiquinone-6 + S-Adenosyl-L-homocysteine (R02175, EC 2.1.1.64). Catalysed by polyprenyldihydroxybenzoate methyltransferase / 3-demethylubiquinol 3-O-methyltransferase: COQ3.
* S-Adenosyl-L-methionine + 3-Demethylubiquinone-9 <=> S-Adenosyl-L-homocysteine + Ubiquinone-9 (R07235, EC 2.1.1.64). Catalysed by polyprenyldihydroxybenzoate methyltransferase / 3-demethylubiquinol 3-O-methyltransferase: COQ3.
* 2-Polyprenyl-6-methoxyphenol + Oxygen <=> 2-Polyprenyl-6-methoxy-1,4-benzoquinone + H2O (R08773, EC 1.14.13.-). Catalysed by 4-hydroxy-3-polyprenylbenzoate 5-hydroxylase / 2-methoxy-6-polyprenylphenol 4-hydroxylase: COQ6.
* 2-Polyprenyl-6-methoxy-1,4-benzoquinone + S-Adenosyl-L-methionine <=> 2-Polyprenyl-3-methyl-6-methoxy-1,4-benzoquinone + S-Adenosyl-L-homocysteine (R08774). Catalysed by 2-methoxy-6-polyprenyl-1,4-benzoquinol methylase: COQ5.

Modules complete in this genome:
* Ubiquinone biosynthesis, eukaryotes, 4-hydroxybenzoate + polyprenyl-PP => ubiquinone (M00128)
